Glycerophospholipid metabolism in Spirochaeta lutea

Class: Membrane lipid metabolism. Proteins placed by automatic annotation (unreviewed entries).

Member: glycerol-3-phosphate dehydrogenase [NAD(P)(+)] (EC 1.1.1.94); glycerol-3-phosphate dehydrogenase (NAD(+)) (EC 1.1.1.8). Genes: gpsA (DC28_12485, A0A098QV17)
  sn-glycerol 3-phosphate + NAD(+) = dihydroxyacetone phosphate + NADH + H(+) [RHEA:11092]
  sn-glycerol 3-phosphate + NADP(+) = dihydroxyacetone phosphate + NADPH + H(+) [RHEA:11096]
